Path2Models BMID000000142021: Taurine and hypotaurine metabolism
Organism: Pyrobaculum oguniense (strain DSM 13380 / JCM 10595 / TE7)
1 reaction and 4 genes.
The model assigns no subsystems; reactions are grouped by the KEGG pathway of their KEGG reaction, so a group may be only a fragment of its pathway. Arrows are two-way because the pipeline did not curate directions.

1. L-glutamate:NAD+ oxidoreductase (deaminating) (MNXR32818_i), EC 1.4.1.2, 1.4.1.3, 1.4.1.4
   H2O + NAD(+) + L-glutamate <-> H(+) + NADH(2-) + NH4(+) + 2-oxoglutarate  (intracellular)
   Genes: Pogu_0059 or Pogu_0084 or Pogu_0222 or Pogu_0849

Genes: Pogu_0059, Pogu_0084, Pogu_0222, Pogu_0849